STING mediated induction of host immune responses

Organism: Danio rerio
Source: Reactome R-DRE-1834941; GO: positive regulation of type I interferon production (GO:0032481)

Inferred computationally, by protein orthology, from the curated human pathway; names of forms and residue numbers follow that pathway's proteins.

Evidence (PubMed): 20871604, 18724357, 23604073, 20890285, 22706339, 19926846, 22394562, 20107183, 21892174, 23478444, 21820332, 23585680, 21947006, 19433799, 22607800, 19776740

Part of: Cytosolic sensors of pathogen-associated DNA
Contains the pathways:
- STAT6-mediated induction of chemokines

Steps in order:

Step 1: STING dimerization
2 STING (sting1) -> STING:STING
Takes place in: endoplasmic reticulum membrane
Activated by: K63polyUb-STING (sting1)
Where:
  STING:STING = complex of 2 STING (sting1)
  K63polyUb-STING (sting1): with ubiquitinylated lysine at 150
Evidence (PubMed): 21813776, 22579474, 22728658, 24622840, 21170271, 21947006, 19433799
Follows, from another pathway: STING ubiquitination by TRIM32 or TRIM56 (in Regulation of innate immune responses to cytosolic DNA)
Followed by: step 3, step 2
Leads on, in another pathway, to: STING recruits TBK1 and STAT6 (in STAT6-mediated induction of chemokines)

Step 2: STING binds cyclic GMP-AMP
cGAMP [cytosol] + STING:STING [endoplasmic reticulum membrane] -> STING:cGAMP [cytoplasmic vesicle membrane]
Where:
  cGAMP = c-GMP-AMP(2-)
  STING:cGAMP = complex of STING:STING, cGAMP
Evidence (PubMed): 23258412, 23258413, 22705373, 23647843

Step 3: STING binds c-di-GMP
c-di-GMP [cytosol] + STING:STING [endoplasmic reticulum membrane] -> STING:c-di-GMP [cytoplasmic vesicle membrane]
Where:
  STING:c-di-GMP = complex of STING:STING, c-di-GMP
Evidence (PubMed): 21813776, 18559423, 22579474, 22728658, 21098106, 16920715, 21170271, 22394562, 21947006, 19433799, 22705373

Genes (sub-pathways included) (5): stat5a, stat5b, stat6, sting1, tbk1